A KEGG organism pathway
Organism: Necator americanus (New World hookworm) (Eukaryotes > Animals > other Ecdysozoa > Nematodes)
The steps and any description are KEGG's general ones. This genome's genes are matched to them by orthology.

[Genes]
  NECAME_02546: ribosomal protein L32 [K03033]
  NECAME_19470: hypothetical protein [K06693]
  NECAME_02208: hypothetical protein [K03036]
  NECAME_15086: PCI domain protein [K03036]
  NECAME_00440: PCI domain protein [K03037]
  NECAME_01685: 26S proteasome non-ATPase regulatory subunit 7 family protein [K03038]
  NECAME_13338: PCI domain protein [K03039]
  NECAME_06456: Mov34/MPN/PAD-1 family protein [K03030]
  NECAME_15466: Mov34/MPN/PAD-1 family protein [K03030]
  NECAME_07573: hypothetical protein [K03031]
  NECAME_09564: DSS1/SEM1 family protein [K10881]
  NECAME_19668: hypothetical protein [K03029]
  NECAME_10321: Proteasome/cyclosome repeat protein [K03028]
  NECAME_10381: hypothetical protein [K03032]
  NECAME_03861: oxidoreductase, short chain dehydrogenase/reductase family protein [K06691]
  NECAME_13407: 26S proteasome subunit P45 family protein [K03061]
  NECAME_10059: 26S proteasome subunit P45 family protein [K03062]
  NECAME_11128: ATPase, AAA family [K03062]
  NECAME_12594: 26S proteasome subunit P45 family protein [K03066]
  NECAME_16007: 26S proteasome subunit P45 family protein [K03064]
  NECAME_07553: ATPase, AAA family [K03063]
  NECAME_03081: SGS domain protein [K02726; EC 3.4.25.1]
  NECAME_03408: multicatalytic endopeptidase [K02728; EC 3.4.25.1]
  NECAME_03342: multicatalytic endopeptidase [K02731; EC 3.4.25.1]
  NECAME_09520: putative proteasome subunit alpha [K02729; EC 3.4.25.1]
  NECAME_05226: putative multicatalytic endopeptidase [K02725; EC 3.4.25.1]
  NECAME_06590: peptidase, T1 family [K02727; EC 3.4.25.1]
  NECAME_09404: peptidase, T1 family [K02738; EC 3.4.25.1]
  NECAME_17169: multicatalytic endopeptidase family protein [K02739; EC 3.4.25.1]
  NECAME_12708: peptidase, T1 family [K02735; EC 3.4.25.1]
  NECAME_02222: peptidase, T1 family [K02734; EC 3.4.25.1]
  NECAME_15981: peptidase, T1 family [K02737; EC 3.4.25.1]
  NECAME_19101: peptidase, T1 family [K02732; EC 3.4.25.1]
  NECAME_19515: peptidase, T1 family [K02732; EC 3.4.25.1]

This pathway is Proteasome - Necator americanus (New World hookworm).
KEGG pathway nai03050
Class: Genetic Information Processing > Folding, sorting and degradation
